4 hydroxyphenylacetate catabolism in Ruegeria atlantica CECT 4292
Subsystem of EMBL GEMs Ruegeria atlantica CECT 4292, a genome-scale metabolic model of Ruegeria atlantica CECT 4292. It holds 8 reactions and 7 genes.
The model file names no subsystems; reactions are grouped by the subsystem or pathway that their identifiers have in BiGG, VMH, KEGG or MetaCyc, so a group may be only a fragment of its pathway.

1. 4 hydroxyphenylacetate 3 monooxygenase FADH2 (4HOXPACMOF), EC 1.14.14.9
   FADH2 + O2 + 4-Hydroxyphenylacetate => FAD + H2O + 3-4-Dihydroxyphenylacetate  (cytosol)
   Genes: thiD

2. 3 4 dihydroxyphenylacetate 2 3 dioxygenase (DHPDO), EC 1.13.11.15
   O2 + 3-4-Dihydroxyphenylacetate => H+ + 2-Hydroxy-5-carboxymethylmuconate-Semialdehyde  (cytosol)
   Genes: hpaD

3. 4 carboxy 2 hydroxymuconate 6 semialdehyde dehydrogenase (CMCMSAD), EC 1.2.1.60
   H2O + NAD+ + 2-Hydroxy-5-carboxymethylmuconate-Semialdehyde => 2 H+ + NADH + 5-Carboxymethyl-2-hydroxymuconate  (cytosol)
   Genes: hpaE

4. 5 carboxymethyl 2 hydroxymuconate delta isomerase (CMHMI), EC 5.3.3.10
   5-Carboxymethyl-2-hydroxymuconate => 5-Carboxy-2-oxohept-3-enedioate  (cytosol)
   Genes: RUA4292_RS16645

5. 5 carboxy 2 oxohept 3 enedioate decarboxylation (OPTCCL)
   H+ + 5-Carboxy-2-oxohept-3-enedioate => CO2 + 2-Hydroxyhepta-2-4-dienedioate  (cytosol)
   Genes: RUA4292_RS15180

6. 2hh24dd hydratase (2HH24DDH)
   H2O + 2-Hydroxyhepta-2-4-dienedioate => 4-Hydroxy-2-ketopimelate  (cytosol)
   Genes: hpaH

7. 4h2kpi Lyase (4H2KPILY), EC 4.1.2.52
   4-Hydroxy-2-ketopimelate => Pyruvate + Succinic semialdehyde  (cytosol)
   Genes: RUA4292_RS20120

8. 4 hydroxyphenylacetate 3 monooxygenase nadh (HPA3MO), EC 1.14.14.9
   H+ + NADH + O2 + 4-Hydroxyphenylacetate => H2O + NAD+ + 3-4-Dihydroxyphenylacetate  (cytosol)
   Genes: thiD

Genes: hpaH, RUA4292_RS20120, thiD, hpaE, RUA4292_RS16645, hpaD, RUA4292_RS15180